Organism: Pteruthius melanotis. Proteins placed by automatic annotation (unreviewed entries).

Other members. Genes: Pisd (PTEMEL_R08791, A0A852MXP4), Pcyt2 (PTEMEL_R09493, A0A852N276)

Pathway: phosphatidylethanolamine biosynthesis (phospholipid metabolism) in Pteruthius melanotis.
